Pathway: Cationic antimicrobial peptide (CAMP) resistance - Citrifermentans bemidjiense
KEGG pathway gbm01503
Organism: Citrifermentans bemidjiense (Prokaryotes > Bacteria > Thermodesulfobacteriota > Citrifermentans)
Projected from a reference pathway through KEGG orthologs, so not all of it need apply to this organism.
Class: Human Diseases > Drug resistance: antimicrobial

Interactions and regulation (reference wiring, genes placed by orthology)
Key: -> activation, -| inhibition, => induced expression, =| repressed expression, --- binding, -+- dissociation, ..> indirect effect, -/- lost interaction, ... state change.
acrA/Gbem_3852 [acrA]/Gbem_4005 [acrA] --- acrB/Gbem_3851 [acrB]/Gbem_4004 [acrB]
the complex of acrA/Gbem_3852 [acrA]/Gbem_4005 [acrA] + acrB/Gbem_3851 [acrB]/Gbem_4004 [acrB] --- Gbem_2200 [tolC]/Gbem_2629 [tolC]/Gbem_3853 [tolC]
lpxA -> KDO2-lipid A

Genes
arnC (Gbem_2981): UDP-4-deoxy-4-formamido-L-arabinose--undecaprenyl-phosphate 4-deoxy-4-formamido-L-arabinosyltransferase [K10012; EC 2.4.2.53]
arnD (Gbem_2979): undecaprenyl-diphospho-4-formamido-4-deoxy-L-arabinose deformylase, putative [K13014; EC 3.5.1.-]
Gbem_1752: N-acetylmuramyl-L-alanine amidase [K01448; EC 3.5.1.28]
Gbem_0971: peptidoglycan L,D-transpeptidase, YkuD family, LysM domain-containing [K19236]
Gbem_3988: peptidoglycan L,D-transpeptidase lipoprotein, YkuD family, SPOR domain-containing [K19236]
degP (Gbem_0244): periplasmic trypsin-like serine protease DegP [K04771; EC 3.4.21.107]
degQ (Gbem_3394): periplasmic trypsin-like serine protease lipoprotein DegQ [K04771; EC 3.4.21.107]
ppiA (Gbem_3965): cytosolic peptidylprolyl cis-trans isomerase, cyclophilin A-like protein [K03767; EC 5.2.1.8]
acrA (Gbem_2369): efflux pump, RND family, membrane fusion lipoprotein [K03585]
Gbem_3852: efflux pump, RND family, membrane fusion lipoprotein [K03585]
Gbem_4005: efflux pump, RND family, membrane fusion lipoprotein [K03585]
acrB (Gbem_2368): efflux pump, RND family, inner membrane protein [K18138]
Gbem_3851: efflux pump, RND family, inner membrane protein [K18138]
Gbem_4004: efflux pump, RND family, inner and outer membrane proteins [K18138]
Gbem_2200: efflux pump, RND family, outer membrane protein [K12340]
Gbem_2629: efflux pump, RND family, outer membrane protein [K12340]
Gbem_3853: efflux pump, RND family, outer membrane protein [K12340]
lpxA (Gbem_0843): acyl-(acyl carrier protein)--UDP-N-acetylglucosamine/UDP-2-N-acetylglucose-2,3-diamine 3-O/N-acyltransferase [K00677; EC 2.3.1.129]
